Organism: Corchorus capsularis
Source: CcapsularisCyc enzyme list, placed on PMN pathways by enzyme name (computationally predicted pathway/genome database)

Reactions in order:
1. 1-18:1-2-16:0-monogalactosyldiacylglycerol + dioxygen + 2 reduced ferredoxin [iron-sulfur] cluster + 2 H+ => 1-18:2-2-16:0-monogalactosyldiacylglycerol + 2 H2O + 2 oxidized ferredoxin [iron-sulfur] cluster (EC 1.14.19.23)
   no enzyme is linked to this step in the database
2. 1-18:2-2-16:0-monogalactosyldiacylglycerol + dioxygen + 2 reduced ferredoxin [iron-sulfur] cluster + 2 H+ => 1-18:3-2-16:0-monogalactosyldiacylglycerol + 2 H2O + 2 oxidized ferredoxin [iron-sulfur] cluster (EC 1.14.19.35)
   no enzyme is linked to this step in the database
3. 1-18:3-2-16:0-monogalactosyldiacylglycerol + dioxygen + 2 reduced ferredoxin [iron-sulfur] cluster + 2 H+ => 1-18:3-2-16:1-monogalactosyldiacylglycerol + 2 H2O + 2 oxidized ferredoxin [iron-sulfur] cluster (EC 1.14.19.42)
   enzyme: 1-18:3-2-16:0-monogalactosyldiacylglycerol desaturase, encoded by CCACVL1_27868
4. 1-18:2-2-16:0-monogalactosyldiacylglycerol + dioxygen + 2 reduced ferredoxin [iron-sulfur] cluster + 2 H+ => 1-18:2-2-16:1-monogalactosyldiacylglycerol + 2 H2O + 2 oxidized ferredoxin [iron-sulfur] cluster (EC 1.14.19.42)
   enzyme: 1-18:2-2-16:0-monogalactosyldiacylglycerol desaturase, encoded by CCACVL1_27868
   follows step 1
5. 1-18:1-2-16:0-monogalactosyldiacylglycerol + dioxygen + 2 reduced ferredoxin [iron-sulfur] cluster + 2 H+ => 1-18:1-2-16:1-monogalactosyldiacylglycerol + 2 H2O + 2 oxidized ferredoxin [iron-sulfur] cluster (EC 1.14.19.42)
   enzyme: 1-18:1-2-16:0-monogalactosyldiacylglycerol desaturase, encoded by CCACVL1_27868
6. 1-18:1-2-16:1-monogalactosyldiacylglycerol + dioxygen + 2 reduced ferredoxin [iron-sulfur] cluster + 2 H+ => 1-18:2-2-16:1-monogalactosyldiacylglycerol + 2 H2O + 2 oxidized ferredoxin [iron-sulfur] cluster (EC 1.14.19.23)
   no enzyme is linked to this step in the database
7. 1-18:2-2-16:1-monogalactosyldiacylglycerol + dioxygen + 2 reduced ferredoxin [iron-sulfur] cluster + 2 H+ => 1-18:3-2-16:1-monogalactosyldiacylglycerol + 2 H2O + 2 oxidized ferredoxin [iron-sulfur] cluster (EC 1.14.19.35)
   no enzyme is linked to this step in the database
   follows step 4
8. 1-18:3-2-16:1-monogalactosyldiacylglycerol + dioxygen + 2 reduced ferredoxin [iron-sulfur] cluster + 2 H+ => 1-18:3-2-16:2-monogalactosyldiacylglycerol + 2 H2O + 2 oxidized ferredoxin [iron-sulfur] cluster (EC 1.14.19.23)
   no enzyme is linked to this step in the database
   follows step 3
9. 1-18:1-2-16:1-monogalactosyldiacylglycerol + dioxygen + 2 reduced ferredoxin [iron-sulfur] cluster + 2 H+ => 1-18:1-2-16:2-monogalactosyldiacylglycerol + 2 H2O + 2 oxidized ferredoxin [iron-sulfur] cluster (EC 1.14.19.23)
   no enzyme is linked to this step in the database
   follows step 5
10. 1-18:1-2-16:2-monogalactosyldiacylglycerol + dioxygen + 2 reduced ferredoxin [iron-sulfur] cluster + 2 H+ => 1-18:2-2-16:2-monogalactosyldiacylglycerol + 2 H2O + 2 oxidized ferredoxin [iron-sulfur] cluster (EC 1.14.19.23)
   no enzyme is linked to this step in the database
11. 1-18:2-2-16:2-monogalactosyldiacylglycerol + dioxygen + 2 reduced ferredoxin [iron-sulfur] cluster + 2 H+ => 1-18:3-2-16:2-monogalactosyldiacylglycerol + 2 H2O + 2 oxidized ferredoxin [iron-sulfur] cluster (EC 1.14.19.35)
   no enzyme is linked to this step in the database
12. 1-18:3-2-16:2-monogalactosyldiacylglycerol + dioxygen + 2 reduced ferredoxin [iron-sulfur] cluster + 2 H+ => 1-18:3-2-16:3-monogalactosyldiacylglycerol + 2 H2O + 2 oxidized ferredoxin [iron-sulfur] cluster (EC 1.14.19.35)
   no enzyme is linked to this step in the database
   follows step 8
13. 1-18:1-2-16:2-monogalactosyldiacylglycerol + dioxygen + 2 reduced ferredoxin [iron-sulfur] cluster + 2 H+ => 1-18:1-2-16:3-monogalactosyldiacylglycerol + 2 H2O + 2 oxidized ferredoxin [iron-sulfur] cluster (EC 1.14.19.35)
   no enzyme is linked to this step in the database
   follows step 9
14. 1-18:1-2-16:3-monogalactosyldiacylglycerol + dioxygen + 2 reduced ferredoxin [iron-sulfur] cluster + 2 H+ => 1-18:2-2-16:3-monogalactosyldiacylglycerol + 2 H2O + 2 oxidized ferredoxin [iron-sulfur] cluster (EC 1.14.19.23)
   no enzyme is linked to this step in the database
15. 1-18:2-2-16:1-monogalactosyldiacylglycerol + dioxygen + 2 reduced ferredoxin [iron-sulfur] cluster + 2 H+ => 1-18:2-2-16:2-monogalactosyldiacylglycerol + 2 H2O + 2 oxidized ferredoxin [iron-sulfur] cluster (EC 1.14.19.23)
   no enzyme is linked to this step in the database
   follows step 4
16. 1-18:2-2-16:2-monogalactosyldiacylglycerol + dioxygen + 2 reduced ferredoxin [iron-sulfur] cluster + 2 H+ => 1-18:2-2-16:3-monogalactosyldiacylglycerol + 2 H2O + 2 oxidized ferredoxin [iron-sulfur] cluster (EC 1.14.19.35)
   no enzyme is linked to this step in the database
   follows step 10
17. 1-18:2-2-16:3-monogalactosyldiacylglycerol + dioxygen + 2 reduced ferredoxin [iron-sulfur] cluster + 2 H+ => 1-18:3-2-16:3-monogalactosyldiacylglycerol + 2 H2O + 2 oxidized ferredoxin [iron-sulfur] cluster (EC 1.14.19.35)
   no enzyme is linked to this step in the database
   follows step 14
18. 1-18:2-2-18:2-monogalactosyldiacylglycerol + dioxygen + 2 reduced ferredoxin [iron-sulfur] cluster + 2 H+ => 1-18:3-2-18:2-monogalactosyldiacylglycerol + 2 H2O + 2 oxidized ferredoxin [iron-sulfur] cluster (EC 1.14.19.35)
   no enzyme is linked to this step in the database
19. 1-18:3-2-18:2-monogalactosyldiacylglycerol + dioxygen + 2 reduced ferredoxin [iron-sulfur] cluster + 2 H+ => 1-18:3-2-18:3-monogalactosyldiacylglycerol + 2 H2O + 2 oxidized ferredoxin [iron-sulfur] cluster (EC 1.14.99.35)
   no enzyme is linked to this step in the database
20. 1-18:2-2-18:2-monogalactosyldiacylglycerol + dioxygen + 2 reduced ferredoxin [iron-sulfur] cluster + 2 H+ => 1-18:2-2-18:3-monogalactosyldiacylglycerol + 2 H2O + 2 oxidized ferredoxin [iron-sulfur] cluster (EC 1.14.19.35)
   no enzyme is linked to this step in the database
21. 1-18:2-2-18:3-monogalactosyldiacylglycerol + dioxygen + 2 reduced ferredoxin [iron-sulfur] cluster + 2 H+ => 1-18:3-2-18:3-monogalactosyldiacylglycerol + 2 H2O + 2 oxidized ferredoxin [iron-sulfur] cluster (EC 1.14.19.35)
   no enzyme is linked to this step in the database
22. 1-18:1-2-16:0-digalactosyldiacylglycerol + dioxygen + 2 reduced ferredoxin [iron-sulfur] cluster + 2 H+ => 1-18:2-2-16:0-digalactosyldiacylglycerol + 2 H2O + 2 oxidized ferredoxin [iron-sulfur] cluster (EC 1.14.19.23)
   no enzyme is linked to this step in the database
23. 1-18:2-2-16:0-digalactosyldiacylglycerol + dioxygen + a reduced two electron carrier => 1-18:3-2-16:0-digalactosyldiacylglycerol + 2 H2O + an oxidized electron carrier (EC 1.14.19.35)
   no enzyme is linked to this step in the database
24. 1-18:2-2-18:2-digalactosyldiacylglycerol + dioxygen + 2 reduced ferredoxin [iron-sulfur] cluster + 2 H+ => 1-18:2-2-18:3-digalactosyldiacylglycerol + 2 H2O + 2 oxidized ferredoxin [iron-sulfur] cluster (EC 1.14.19.35)
   no enzyme is linked to this step in the database
25. 1-18:2-2-18:3-digalactosyldiacylglycerol + dioxygen + 2 reduced ferredoxin [iron-sulfur] cluster + 2 H+ => 1-18:3-2-18:3-digalactosyldiacylglycerol + 2 H2O + 2 oxidized ferredoxin [iron-sulfur] cluster (EC 1.14.19.35)
   no enzyme is linked to this step in the database
26. 1-18:2-2-18:2-digalactosyldiacylglycerol + dioxygen + 2 reduced ferredoxin [iron-sulfur] cluster + 2 H+ => 1-18:3-2-18:2-digalactosyldiacylglycerol + 2 H2O + 2 oxidized ferredoxin [iron-sulfur] cluster (EC 1.14.19.35)
   no enzyme is linked to this step in the database
27. 1-18:3-2-18:2-digalactosyldiacylglycerol + dioxygen + 2 reduced ferredoxin [iron-sulfur] cluster + 2 H+ => 1-18:3-2-18:3-digalactosyldiacylglycerol + 2 H2O + 2 oxidized ferredoxin [iron-sulfur] cluster (EC 1.14.19.35)
   no enzyme is linked to this step in the database
28. 1-16:0-2-18:2-digalactosyldiacylglycerol + dioxygen + 2 reduced ferredoxin [iron-sulfur] cluster + 2 H+ => 1-16:0-2-18:3-digalactosyldiacylglycerol + 2 H2O + 2 oxidized ferredoxin [iron-sulfur] cluster (EC 1.14.19.35)
   no enzyme is linked to this step in the database

Genes (1): CCACVL1_27868

Pathway name: glycolipid desaturation

Identifier: PWY-782
Synonyms: fatty acid desaturation; polyunsaturated glycolipid biosynthesis
Pathway class: Glycolipid Biosynthesis
Linked pathways: 1-18:2-2-18:2-monogalactosyldiacylglycerol -> galactolipid biosynthesis I; 1-16:0-2-18:2-digalactosyldiacylglycerol -> galactolipid biosynthesis I; 1-18:1-2-16:0-digalactosyldiacylglycerol -> galactolipid biosynthesis I; 1-18:2-2-18:2-digalactosyldiacylglycerol -> galactolipid biosynthesis I; 1-18:1-2-16:0-monogalactosyldiacylglycerol -> galactolipid biosynthesis I
Evidence in the reference record: computational

Summary (from the reference record of this pathway):
Fatty acids constitute a major component of plant membranes in the form of glycerolipids, mainly phosphoglycerolipids and glycosylglycerolipids. The majority of them have C16 or C18 carbon chains and are attached to the sn-1 and sn-2 positions of the glycerol backbone. In Arabidopsis, the major fatty acids are C16:0, C16:1, C16:2, C16:3, C18:1, C18:2, and C18:3. Unsaturated fatty acids are significant to membrane functions such as photosynthesis and cold tolerance. C16:3 and C18:3 together make up more than 90% of the fatty acid content of monogalactosyldiacylglycerol (MGDG), a major glycosylglycerolipid of leaf chloroplast membranes. C18:1 is desaturated from C18:0 in the form of stearoyl-ACP (oleate biosynthesis I (plants)) and is subsequently incorporated into glycerolipids. The rest of the unsaturated fatty acids, C16:1, C16:2, C16:3, C18:2 and C18:3, on the other hand, are desaturated from C16:0 or C18:1 after C16:0 and C18:1 are incorporated into glycerolipids. These latter desaturation processes are catalyzed by membrane-bound fatty acid desaturases, and occur in chloroplasts and ER. Fatty acid desaturation is best studied in Arabidopsis using desaturase mutants. The depicted glycosylglyceride desaturation pathway illustrates the biosynthesis of 18:3-16:3-MGDG and 18:3-18:3-DGDG, the two most abundant glycosylglycerolipid found in chloroplast membranes. It is noteworthy that desaturation occurs on both sn-1 and sn-2 acyl chains, and that the order of the desaturation steps on one chain versus the other is not known. Here, all the possible steps are presented.
